A KEGG organism pathway
Organism: Gemmatimonas aurantiaca (Prokaryotes > Bacteria > Gemmatimonadota > Gemmatimonas)
Genes are placed on KEGG's reference pathway by orthology. The organism may not use every step.

Reactions:
  3-Chloro-2-methyldienelactone => 3-Chloro-2-methylmaleylacetate. 3-Chloro-2-methyldienelactone + H2O <=> 3-Chloro-2-methylmaleylacetate (R09220, EC 3.1.1.45). Catalysed by carboxymethylenebutenolidase: GAU_2194, GAU_1240, GAU_3195.
  2-Chloro-5-methyl-cis-dienelactone => 2-Chloro-5-methylmaleylacetate. 2-Chloro-5-methyl-cis-dienelactone + H2O <=> 2-Chloro-5-methylmaleylacetate (R09222, EC 3.1.1.45). Catalysed by carboxymethylenebutenolidase: GAU_2194, GAU_1240, GAU_3195.

This pathway is Toluene degradation - Gemmatimonas aurantiaca.
KEGG pathway gau00623
Class: Metabolism > Xenobiotics biodegradation and metabolism
